Organism: Panicum hallii
Source: MapMan bin assignment (PLAZA 5.0)

Genes assigned to this bin (2):
- Pahal.3G512600
- Pahal.4G308201

MapMan bin: Cellular respiration > oxidative phosphorylation > cytochrome c reductase complex > component QCR8
Identifier: 2.4.3.7
Parent bin: Cellular respiration > oxidative phosphorylation > cytochrome c reductase complex
